A KEGG organism pathway
Organism: Streptomyces castrisilvae (Prokaryotes > Bacteria > Actinomycetota > Streptomyces)
Genes are placed on KEGG's reference pathway by orthology. The organism may not use every step.
Only part of this genome's gene assignments is listed here.

[Reaction sequence 1 (genes listed for only part of it)]
1) Sulfate <=> Adenylyl sulfate. ATP + Sulfate <=> Diphosphate + Adenylyl sulfate (R00529, EC 2.7.7.4). Catalysed by sulfate adenylyltransferase subunit 1: P8A18_27815; sulfate adenylyltransferase subunit 2: cysD (P8A18_27820).
2) Adenylyl sulfate => 3'-Phosphoadenylyl sulfate. ATP + Adenylyl sulfate <=> ADP + 3'-Phosphoadenylyl sulfate (R00509, EC 2.7.1.25). Catalysed by adenylylsulfate kinase: cysC (P8A18_27825).
3) 3'-Phosphoadenylyl sulfate => Sulfite. Reaction R02021.
4) Sulfite <=> Hydrogen sulfide. Hydrogen sulfide + 3 NADP+ + 3 H2O <=> Sulfite + 3 NADPH + 3 H+ (R00858, EC 1.8.1.2). Catalysed by sulfite reductase (NADPH) flavoprotein alpha-component: P8A18_27095.

[Further reactions]
Alkanesulfonate => Sulfite. Alkanesulfonate + Reduced FMN + Oxygen <=> Aldehyde + FMN + Sulfite + H2O (R07210, EC 1.14.14.5). Catalysed by FMN reductase: P8A18_15845.
Methanesulfonic acid => Sulfite. Methanesulfonic acid + Reduced FMN + Oxygen <=> FMN + Sulfite + H2O + Formaldehyde (R10206, EC 1.14.14.34, 1.14.14.5). Catalysed by FMN reductase: P8A18_15845.

Name of this pathway: Sulfur metabolism - Streptomyces castrisilvae
KEGG pathway scat00920
Class: Metabolism > Energy metabolism

[Modules complete in this genome]
Assimilatory sulfate reduction, sulfate => H2S (M00176)
